# Phytohormone action > strigolactone > biosynthesis > carotenoid isomerase (DWARF27)

Organism: Erigeron canadensis
Source: MapMan bin assignment (PLAZA 5.0)

Genes assigned to this bin (2):
- ECA247G0338
- ECA247G1754

Identifier: 11.9.1.1
Parent bin: Phytohormone action > strigolactone > biosynthesis
